Protein modification > phosphorylation > TKL protein kinase superfamily > URK kinase families > protein kinase (URK-3)
Allium sativum, MapMan bin assignment (PLAZA 5.0)

Identifier: 18.4.1.29.3
Parent bin: Protein modification > phosphorylation > TKL protein kinase superfamily > URK kinase families

Genes assigned to this bin (1):
- Asa7G04848
